Organism: Magnolia biondii
Source: MapMan bin assignment (PLAZA 5.0)

EXO9 core (12):
MBI19_g08244_MAGBIO, MBI04_g27064_MAGBIO, MBI16_g20015_MAGBIO, MBI07_g04746_MAGBIO, MBI16_g14386_MAGBIO, MBI19_g15845_MAGBIO, MBI07_g20434_MAGBIO, MBI07_g09667_MAGBIO, MBI10_g39178_MAGBIO, MBI16_g05634_MAGBIO, MBI16_g20582_MAGBIO, MBI11_g09466_MAGBIO

Associated co-factor activities (16):
MBI05_g03442_MAGBIO, MBI03_g20879_MAGBIO, MBI04_g23900_MAGBIO, MBI16_g37217_MAGBIO, MBI15_g27849_MAGBIO, MBI03_g13492_MAGBIO, MBI17_g19026_MAGBIO, MBI16_g18211_MAGBIO, MBI18_g03588_MAGBIO, MBI10_g32033_MAGBIO, MBI06_g42697_MAGBIO, MBI18_g04721_MAGBIO, MBI06_g17218_MAGBIO, MBI10_g20271_MAGBIO, MBI05_g12088_MAGBIO, MBI07_g32654_MAGBIO

MapMan bin: RNA processing > RNA surveillance > exosome complex
Identifier: 16.4.1
Parent bin: RNA processing > RNA surveillance
Child terms with annotated genes: RNA processing > RNA surveillance > exosome complex > EXO9 core complex (12); RNA processing > RNA surveillance > exosome complex > associated co-factor activities (16)
